Nucleotide interconversion in Cutibacterium acnes ERR2221379
Subsystem of AGORA2 Cutibacterium acnes ERR2221379, a genome-scale metabolic model of Cutibacterium acnes ERR2221379, version 2.01. It holds 53 reactions and 24 genes.

1. 2,3-Cyclic UMP 3-nucleotidohydrolase, EC 3.1.4.16
   2,3-cyclic UMP(1-) + H2O → 3-UMP(2-) + H+  (cytosol)
   Genes: ERR2221379.contigs.RAST.CDS.502
   MetaNetX MNXR34

2. 2,3-Cyclic CMP 3-nucleotidohydrolase, EC 3.1.4.16
   2,3-Cyclic CMP + H2O → 3-cmp + H+  (cytosol)
   Genes: ERR2221379.contigs.RAST.CDS.502
   MetaNetX MNXR35

3. 2,3-Cyclic AMP 3-nucleotidohydrolase, EC 3.1.4.16
   2,3-Cyclic AMP + H2O → 3-AMP(2-) + H+  (cytosol)
   Genes: ERR2221379.contigs.RAST.CDS.502
   MetaNetX MNXR36

4. 2,3-Cyclic GMP 3-nucleotidohydrolase, EC 3.1.4.16
   2,3-Cyclic GMP + H2O → 3-GMP + H+  (cytosol)
   Genes: ERR2221379.contigs.RAST.CDS.502
   MetaNetX MNXR37

5. Adenylate Kinase, EC 2.7.4.3
   AMP + ATP ⇌ 2 ADP  (cytosol)
   Genes: ERR2221379.contigs.RAST.CDS.467
   Rhea 12976; KEGG R00127; MetaNetX MNXR95450

6. adenylate kinase (Inorganic triphosphate), EC 2.7.4.3
   AMP + triphosphate(5-) ⇌ ADP + Diphosphate  (cytosol)
   Genes: ERR2221379.contigs.RAST.CDS.467
   MetaNetX MNXR480

7. Adenylate Cyclase, EC 4.6.1.1
   ATP → 3,5-cyclic AMP(1-) + Diphosphate  (cytosol)
   Genes: ERR2221379.contigs.RAST.CDS.1319 or ERR2221379.contigs.RAST.CDS.1319
   Rhea 15392; KEGG R00089; MetaNetX MNXR95444

8. ADPribose Diphosphatase, EC 3.6.1.13
   ADPribose + H2O → AMP + 2 H+ + alpha-D-Ribose 5-phosphate  (cytosol)
   Genes: ERR2221379.contigs.RAST.CDS.1716
   MetaNetX MNXR95480

9. Adenylosuccinate Synthase, EC 6.3.4.4
   L-aspartate + GTP + IMP → N6-(1,2-Dicarboxyethyl)-AMP + GDP + 2 H+ + phosphate  (cytosol)
   Genes: ERR2221379.contigs.RAST.CDS.1024
   Rhea 15756; KEGG R01135; MetaNetX MNXR95495

10. 3, 5-Bisphosphate Nucleotidase, EC 3.1.3.7, 3.1.3.97
   H2O + adenosine 3,5-bismonophosphate(4-) → AMP + phosphate  (cytosol)
   Rhea 10043; KEGG R00188; MetaNetX MNXR96321

11. Cytidylate Kinase (CMP), EC 2.7.4.14, 2.7.4.25
   ATP + CMP ⇌ ADP + CDP  (cytosol)
   Genes: ERR2221379.contigs.RAST.CDS.1913
   Rhea 11603; KEGG R00512; MetaNetX MNXR97047

12. Nucleoside-Diphosphate Kinase (ATP:CDP), EC 2.7.4.6
   ATP + CDP ⇌ ADP + CTP  (cytosol)
   Genes: ERR2221379.contigs.RAST.CDS.2298
   Rhea 25240; KEGG R00570; MetaNetX MNXR101936

13. ribonucleoside-triphosphate reductase (CTP), EC 1.17.4.2
   CTP + Reduced thioredoxin → dCTP + H2O + Oxidized thioredoxin  (cytosol)
   Genes: ERR2221379.contigs.RAST.CDS.882
   KEGG R02022; MetaNetX MNXR104076

14. Nucleoside-Diphosphate Kinase (ATP:dCDP), EC 2.7.4.6
   ATP + dCDP ⇌ ADP + dCTP  (cytosol)
   Genes: ERR2221379.contigs.RAST.CDS.2298
   Rhea 27681; KEGG R02326; MetaNetX MNXR101939

15. Ribonucleoside-Diphosphate Reductase (CDP), EC 1.17.4.1
   CDP + Reduced thioredoxin → dCDP + H2O + Oxidized thioredoxin  (cytosol)
   Genes: ERR2221379.contigs.RAST.CDS.901 or ERR2221379.contigs.RAST.CDS.902
   KEGG R02024; MetaNetX MNXR104064

16. Cytidylate Kinase (dCMP), EC 2.7.4.13, 2.7.4.14, 2.7.4.25
   ATP + dCMP ⇌ ADP + dCDP  (cytosol)
   Genes: ERR2221379.contigs.RAST.CDS.1913
   Rhea 25097; KEGG R01665; MetaNetX MNXR97053

17. Deoxyguanylate Kinase (dGMP:ATP), EC 2.7.4.12, 2.7.4.13, 2.7.4.8
   ATP + dGMP ⇌ ADP + dGDP  (cytosol)
   Genes: ERR2221379.contigs.RAST.CDS.1932
   Rhea 12700; KEGG R02090; MetaNetX MNXR97320

18. Nucleoside-Diphosphate Kinase (ATP:dGDP), EC 2.7.4.6
   ATP + dGDP ⇌ ADP + dGTP  (cytosol)
   Genes: ERR2221379.contigs.RAST.CDS.2298
   Rhea 27693; KEGG R01857; MetaNetX MNXR96118

19. Deoxyuridine Kinase (ATP:Deoxyuridine), EC 2.7.1.145, 2.7.1.21
   ATP + Deoxyuridine → ADP + dUMP + H+  (cytosol)
   Genes: ERR2221379.contigs.RAST.CDS.2079
   Rhea 28209; KEGG R02099; MetaNetX MNXR97817

20. Thymidylate Synthase, EC 2.1.1.45
   dUMP + 5,10-Methylenetetrahydrofolate → 7,8-Dihydrofolate + dTMP  (cytosol)
   Genes: ERR2221379.contigs.RAST.CDS.298
   KEGG R02101; MetaNetX MNXR104889

21. DTMP Kinase, EC 2.7.4.12, 2.7.4.13, 2.7.4.9
   ATP + dTMP → ADP + dTDP  (cytosol)
   Genes: ERR2221379.contigs.RAST.CDS.1384
   Rhea 13520; KEGG R02094; MetaNetX MNXR97804

22. Nucleoside-Diphosphate Kinase (ATP:dTDP), EC 2.7.4.6
   ATP + dTDP ⇌ ADP + dTTP  (cytosol)
   Genes: ERR2221379.contigs.RAST.CDS.2298
   Rhea 27685; KEGG R02093; MetaNetX MNXR101937

23. Deoxyuridine Phosphorylase, EC 2.4.2.1, 2.4.2.2, 2.4.2.3, 2.4.2.4
   Deoxyuridine + phosphate ⇌ 2-Deoxy-D-ribose 1-phosphate + uracil  (cytosol)
   Genes: ERR2221379.contigs.RAST.CDS.351
   Rhea 22827; KEGG R02484; MetaNetX MNXR97818

24. Guanylate Kinase (GMP:ATP), EC 2.7.4.8
   ATP + GMP ⇌ ADP + GDP  (cytosol)
   Genes: ERR2221379.contigs.RAST.CDS.1932
   Rhea 20783; KEGG R00332; MetaNetX MNXR100144

25. IMP Dehydrogenase, EC 1.1.1.205
   H2O + IMP + NAD+ → H+ + NADH + Xanthosine 5-phosphate  (cytosol)
   Genes: ERR2221379.contigs.RAST.CDS.2410 or ERR2221379.contigs.RAST.CDS.402
   Rhea 11711; KEGG R01130; MetaNetX MNXR100830

26. 5-Nucleotidase (XMP), EC 3.1.3.5
   H2O + Xanthosine 5-phosphate → phosphate + xanthosine  (cytosol)
   Genes: ERR2221379.contigs.RAST.CDS.931 or ERR2221379.contigs.RAST.CDS.930 or ERR2221379.contigs.RAST.CDS.932 or ERR2221379.contigs.RAST.CDS.929
   Rhea 28533; KEGG R02719; MetaNetX MNXR102029

27. Purine-Nucleoside Phosphorylase (Xanthosine), EC 2.4.2.-, 2.4.2.1
   phosphate + xanthosine ⇌ alpha-D-Ribose 1-phosphate + Xanthine  (cytosol)
   Genes: ERR2221379.contigs.RAST.CDS.351
   Rhea 27641; KEGG R02297; MetaNetX MNXR103349

28. Purine-Nucleoside Phosphorylase (Adenosine), EC 2.4.2.1
   Adenosine + phosphate ⇌ Adenine + alpha-D-Ribose 1-phosphate  (cytosol)
   Genes: ERR2221379.contigs.RAST.CDS.351
   Rhea 27645; KEGG R01561; MetaNetX MNXR103343

29. Xanthosine hydrolase, EC 3.2.2.8
   H2O + xanthosine → D-ribose + Xanthine  (cytosol)
   Genes: ERR2221379.contigs.RAST.CDS.955
   MetaNetX MNXR70077

30. Inosine hydrolase, EC 3.2.2.8
   H2O + Inosine → Hypoxanthine + D-ribose  (cytosol)
   Genes: ERR2221379.contigs.RAST.CDS.955
   MetaNetX MNXR69281

31. Nucleoside-Diphosphate Kinase (ATP:GDP), EC 2.7.4.6
   ATP + GDP ⇌ ADP + GTP  (cytosol)
   Genes: ERR2221379.contigs.RAST.CDS.2298
   Rhea 27689; KEGG R00330; MetaNetX MNXR96119

32. Nucleoside-Diphosphate Kinase (ATP:UDP), EC 2.7.4.6
   ATP + UDP ⇌ ADP + UTP  (cytosol)
   Genes: ERR2221379.contigs.RAST.CDS.2298
   Rhea 25101; KEGG R00156; MetaNetX MNXR101935

33. CTP Synthase (NH3), EC 6.3.4.2
   ATP + Ammonium + UTP → ADP + CTP + 2 H+ + phosphate  (cytosol)
   Genes: ERR2221379.contigs.RAST.CDS.1715
   Rhea 16600; KEGG R00571; MetaNetX MNXR96944

34. ribonucleoside-triphosphate reductase (UTP), EC 1.17.4.2
   Reduced thioredoxin + UTP → dUTP + H2O + Oxidized thioredoxin  (cytosol)
   Genes: ERR2221379.contigs.RAST.CDS.882
   KEGG R02023; MetaNetX MNXR104079

35. Nucleoside-Diphosphate Kinase (ATP:dUDP), EC 2.7.4.6
   ATP + dUDP ⇌ ADP + dUTP  (cytosol)
   Genes: ERR2221379.contigs.RAST.CDS.2298
   Rhea 28585; KEGG R02331; MetaNetX MNXR101938

36. 5-Nucleotidase (dAMP), EC 3.1.3.5, 3.1.3.89
   dAMP(2-) + H2O → 2-deoxyadenosine + phosphate  (cytosol)
   Genes: ERR2221379.contigs.RAST.CDS.932 or ERR2221379.contigs.RAST.CDS.929 or ERR2221379.contigs.RAST.CDS.931 or ERR2221379.contigs.RAST.CDS.930
   Rhea 29374; KEGG R02088; MetaNetX MNXR102036

37. Deoxyadenosine Deaminase, EC 3.5.4.4
   2-deoxyadenosine + H2O + H+ → Deoxyinosine + Ammonium  (cytosol)
   Genes: ERR2221379.contigs.RAST.CDS.9
   Rhea 28193; KEGG R02556; MetaNetX MNXR97076

38. 5-Nucleotidase (AMP), EC 3.1.3.5
   AMP + H2O → Adenosine + phosphate  (cytosol)
   Genes: ERR2221379.contigs.RAST.CDS.929 or ERR2221379.contigs.RAST.CDS.932 or ERR2221379.contigs.RAST.CDS.930 or ERR2221379.contigs.RAST.CDS.931
   Rhea 29378; KEGG R00183; MetaNetX MNXR102037

39. 5-Nucleotidase (dGMP), EC 3.1.3.5, 3.1.3.89
   dGMP + H2O → Deoxyguanosine + phosphate  (cytosol)
   Genes: ERR2221379.contigs.RAST.CDS.929 or ERR2221379.contigs.RAST.CDS.932 or ERR2221379.contigs.RAST.CDS.930 or ERR2221379.contigs.RAST.CDS.931
   Rhea 29382; KEGG R01968; MetaNetX MNXR102038

40. 5-Nucleotidase (GMP), EC 3.1.3.5
   GMP + H2O → Guanosine + phosphate  (cytosol)
   Genes: ERR2221379.contigs.RAST.CDS.929 or ERR2221379.contigs.RAST.CDS.932 or ERR2221379.contigs.RAST.CDS.930 or ERR2221379.contigs.RAST.CDS.931
   Rhea 27717; KEGG R01227; MetaNetX MNXR100381

41. Guanosine ribohydrolase, EC 3.2.2.1
   Guanosine + H2O → Guanine + D-ribose  (cytosol)
   Genes: ERR2221379.contigs.RAST.CDS.955
   MetaNetX MNXR69180

42. Ribonucleoside-Diphosphate Reductase (ADP), EC 1.17.4.1
   ADP + Reduced thioredoxin → dADP + H2O + Oxidized thioredoxin  (cytosol)
   Genes: ERR2221379.contigs.RAST.CDS.901 or ERR2221379.contigs.RAST.CDS.902
   KEGG R02017; MetaNetX MNXR104060

43. guanylate kinase (GMPdATP), EC 2.7.4.8
   dATP + GMP ⇌ dADP + GDP  (cytosol)
   Genes: ERR2221379.contigs.RAST.CDS.1932
   MetaNetX MNXR69139

44. Nucleoside-Diphosphate Kinase (ATP:dADP), EC 2.7.4.6
   ATP + dADP ⇌ ADP + dATP  (cytosol)
   Genes: ERR2221379.contigs.RAST.CDS.2298
   Rhea 27677; KEGG R01137; MetaNetX MNXR101940

45. ATP:AMP Phosphotransferase Ec:2.7.4.11
   ATP + dAMP(2-) ⇌ ADP + dADP  (cytosol)
   Genes: ERR2221379.contigs.RAST.CDS.467
   MetaNetX MNXR68634

46. Ribonucleoside-Diphosphate Reductase (GDP), EC 1.17.4.1
   GDP + Reduced thioredoxin → dGDP + H2O + Oxidized thioredoxin  (cytosol)
   Genes: ERR2221379.contigs.RAST.CDS.901 or ERR2221379.contigs.RAST.CDS.902
   KEGG R02019; MetaNetX MNXR104062

47. Ribonucleoside-Diphosphate Reductase (UDP), EC 1.17.4.1
   Reduced thioredoxin + UDP → dUDP + H2O + Oxidized thioredoxin  (cytosol)
   Genes: ERR2221379.contigs.RAST.CDS.901 or ERR2221379.contigs.RAST.CDS.902
   KEGG R02018; MetaNetX MNXR104066

48. ribonucleoside-triphosphate reductase (ATP), EC 1.17.4.2
   ATP + Reduced thioredoxin → dATP + H2O + Oxidized thioredoxin  (cytosol)
   Genes: ERR2221379.contigs.RAST.CDS.882
   KEGG R02014; MetaNetX MNXR104070

49. ribonucleoside-triphosphate reductase (GTP), EC 1.17.4.2
   GTP + Reduced thioredoxin → dGTP + H2O + Oxidized thioredoxin  (cytosol)
   Genes: ERR2221379.contigs.RAST.CDS.882
   KEGG R02020; MetaNetX MNXR104073

50. Thymidine Kinase (ATP:Thymidine), EC 2.7.1.145, 2.7.1.21
   ATP + Thymidine → ADP + dTMP + H+  (cytosol)
   Genes: ERR2221379.contigs.RAST.CDS.2079
   KEGG R01567; MetaNetX MNXR104885

51. UMP Kinase, EC 2.7.4.14, 2.7.4.22, 2.7.4.4
   ATP + UMP ⇌ ADP + UDP  (cytosol)
   KEGG R00158; MetaNetX MNXR105118

52. ITPcytidine 5-phosphotransferase, EC 2.7.4.14
   Cytidine + ITP(3-) → CMP + H+ + IDP(3-)  (cytosol)
   Genes: ERR2221379.contigs.RAST.CDS.1913
   MetaNetX MNXR73711

53. Nucleoside-Diphosphate Kinase (ATP:IDP), EC 2.7.4.6
   ATP + IDP(3-) ⇌ ADP + ITP(3-)  (cytosol)
   Genes: ERR2221379.contigs.RAST.CDS.2298
   Rhea 30350; KEGG R00722; MetaNetX MNXR101941